Organism: Sphingomicrobium lutaoense. Proteins placed by automatic annotation (unreviewed entries).

Sub-pathway: L-threonine from L-aspartate
Step 1 of 5: aspartate kinase (EC 2.7.2.4). Genes: FHS50_001475 (A0A839Z4B5)
  L-aspartate + ATP = 4-phospho-L-aspartate + ADP [RHEA:23776]
Step 2 of 5: aspartate-semialdehyde dehydrogenase (EC 1.2.1.11). Genes: asd (FHS50_000703, A0A839YYY0)
  L-aspartate 4-semialdehyde + phosphate + NADP(+) = 4-phospho-L-aspartate + NADPH + H(+) [RHEA:24284]

Pathway: L-threonine biosynthesis (amino-acid biosynthesis) in Sphingomicrobium lutaoense.
